Tetrahydrofolate interconversion in Cryobacterium cryoconiti

Class: One-carbon metabolism. Proteins placed by automatic annotation (unreviewed entries).

Member: glycine hydroxymethyltransferase (EC 2.1.2.1). Genes: glyA (E3T49_07735, A0A4Y8JXL1)
  (6R)-5,10-methylene-5,6,7,8-tetrahydrofolate + glycine + H2O = (6S)-5,6,7,8-tetrahydrofolate + L-serine [RHEA:15481]
Member: methylenetetrahydrofolate reductase (NADH) (EC 1.5.1.54); methylenetetrahydrofolate reductase [NAD(P)H] (EC 1.5.1.20). Genes: E3T49_14490 (A0A4Y8JTB0)
  (6S)-5-methyl-5,6,7,8-tetrahydrofolate + NAD(+) = (6R)-5,10-methylene-5,6,7,8-tetrahydrofolate + NADH + H(+) [RHEA:19821]
Member: formate--tetrahydrofolate ligase (EC 6.3.4.3). Genes: fhs (E3T49_00130, A0A4Y8K3Q5)
  (6S)-5,6,7,8-tetrahydrofolate + formate + ATP = (6R)-10-formyltetrahydrofolate + ADP + phosphate [RHEA:20221]
Member: methenyltetrahydrofolate cyclohydrolase (EC 3.5.4.9); methylenetetrahydrofolate dehydrogenase (NADP(+)) (EC 1.5.1.5). Genes: folD (E3T49_07730, A0A4Y8JVN7)
  (6R)-5,10-methenyltetrahydrofolate + H2O = (6R)-10-formyltetrahydrofolate + H(+) [RHEA:23700]
  (6R)-5,10-methylene-5,6,7,8-tetrahydrofolate + NADP(+) = (6R)-5,10-methenyltetrahydrofolate + NADPH [RHEA:22812]
